# RNA biosynthesis > transcriptional regulation > transcription factor (SAP)

Organism: Capsicum annuum
Source: MapMan bin assignment (PLAZA 5.0)

Genes assigned to this bin (1):
- CAN.G60.7

Identifier: 15.5.46
Parent bin: RNA biosynthesis > transcriptional regulation
